Myo-inositol biosynthesis in Perca fluviatilis

Class: Polyol metabolism. Proteins placed by automatic annotation (unreviewed entries).

Sub-pathway: myo-inositol from D-glucose 6-phosphate
Step 1 of 2: inositol-3-phosphate synthase (EC 5.5.1.4). Genes: PFLUV_G00231540 (A0A6A5EF99)
  D-glucose 6-phosphate = 1D-myo-inositol 3-phosphate [RHEA:10716]
Step 2 of 2: inositol-phosphate phosphatase (EC 3.1.3.25). Genes: PFLUV_G00257750 (A0A6A5DVP1), PFLUV_G00170980 (A0A6A5EPT9)
  a myo-inositol phosphate + H2O = myo-inositol + phosphate [RHEA:24056]
Step 2 of 2: inositol-phosphate phosphatase (EC 3.1.3.25); D-galactose 1-phosphate phosphatase (EC 3.1.3.94). Genes: PFLUV_G00257740 (A0A6A5E292)
  a myo-inositol phosphate + H2O = myo-inositol + phosphate [RHEA:24056]
  alpha-D-glucose 1-phosphate + H2O = D-glucose + phosphate [RHEA:19933]
  1D-myo-inositol 6-phosphate + H2O = myo-inositol + phosphate [RHEA:44160]
  glycerol 2-phosphate + H2O = glycerol + phosphate [RHEA:13105]
  adenosine 2'-phosphate + H2O = adenosine + phosphate [RHEA:37343]
  1D-myo-inositol 5-phosphate + H2O = myo-inositol + phosphate [RHEA:44156]
  1D-myo-inositol 1-phosphate + H2O = myo-inositol + phosphate [RHEA:27670]
  1D-myo-inositol 4-phosphate + H2O = myo-inositol + phosphate [RHEA:30735]
  1D-myo-inositol 3-phosphate + H2O = myo-inositol + phosphate [RHEA:30739]
  1D-myo-inositol 2-phosphate + H2O = myo-inositol + phosphate [RHEA:44152]
  alpha-D-galactose 1-phosphate + H2O = D-galactose + phosphate [RHEA:29315]
  beta-D-fructose 1-phosphate + H2O = D-fructose + phosphate [RHEA:35603]
  scyllo-inositol 1-phosphate + H2O = scyllo-inositol + phosphate [RHEA:82131]
  D-glucose 6-phosphate + H2O = D-glucose + phosphate [RHEA:16689]
Step 2 of 2: inositol-phosphate phosphatase (EC 3.1.3.25); D-galactose 1-phosphate phosphatase (EC 3.1.3.94). Genes: PFLUV_G00278300 (A0A6A5ECE3)
  a myo-inositol phosphate + H2O = myo-inositol + phosphate [RHEA:24056]
  alpha-D-galactose 1-phosphate + H2O = D-galactose + phosphate [RHEA:29315]
  1D-myo-inositol 3-phosphate + H2O = myo-inositol + phosphate [RHEA:30739]
  1D-myo-inositol 4-phosphate + H2O = myo-inositol + phosphate [RHEA:30735]
  1D-myo-inositol 5-phosphate + H2O = myo-inositol + phosphate [RHEA:44156]
  1D-myo-inositol 2-phosphate + H2O = myo-inositol + phosphate [RHEA:44152]
  1D-myo-inositol 1-phosphate + H2O = myo-inositol + phosphate [RHEA:27670]
  1D-myo-inositol 6-phosphate + H2O = myo-inositol + phosphate [RHEA:44160]
  adenosine 2'-phosphate + H2O = adenosine + phosphate [RHEA:37343]
  alpha-D-glucose 1-phosphate + H2O = D-glucose + phosphate [RHEA:19933]
  glycerol 2-phosphate + H2O = glycerol + phosphate [RHEA:13105]
  scyllo-inositol 1-phosphate + H2O = scyllo-inositol + phosphate [RHEA:82131]
  D-glucose 6-phosphate + H2O = D-glucose + phosphate [RHEA:16689]
  beta-D-fructose 1-phosphate + H2O = D-fructose + phosphate [RHEA:35603]
